Organism: Thellungiella parvula
Source: PlantRegMap
Method: promoter scan with the factor's binding motif, no further support

Genes with the motif in their promoter (112):
Tp1g34160, Tp6g32150, Tp7g36780, Tp3g18940, Tp1g24850, Tp6g25660, Tp5g31440, Tp6g01260, Tp2g10060, Tp1g17250, Tp1g24830, Tp1g05360, Tp2g17490, Tp7g35470, Tp4g25880, Tp7g17760, Tp7g09990, Tp5g33910, Tp4g25540, Tp2g02290, Tp4g00410, Tp3g20160, Tp6g29660, Tp5g31330, Tp1g19580,
Tp6g13490, Tp4g18680, Tp2g23170, Tp6g10710, Tp6g27770, Tp3g17520, Tp6g36990, Tp6g06480, Tp2g04820, Tp3g23150, Tp1g39340, Tp6g24650, Tp1g22140, Tp6g05290, Tp1g30920, Tp3g29330, Tp1g11610, Tp7g26470, Tp4g27810, Tp4g02960, Tp7g19780, Tp3g02630, Tp2g02490, Tp2g19670, Tp2g02740,
Tp4g12620, Tp1g17440, Tp5g13440, Tp7g28370, Tp7g33350, Tp1g18320, Tp5g24800, Tp3g20110, Tp5g22360, Tp6g37650, Tp1g24860, Tp1g23910, Tp4g12770, Tp5g09400, Tp2g17680, Tp6g35510, Tp6g20500, Tp1g13830, Tp6g30300, Tp1g39980, Tp5g15020, Tp3g15590, Tp1g05350, Tp7g24340, Tp6g37070,
Tp3g29700, Tp7g15430, Tp3g06040, Tp5g09950, Tp4g28800, Tp2g19710, Tp2g30250, Tp7g33880, Tp6g36960, Tp5g03530, Tp6g40570, Tp7g21030, Tp5g05680, Tp6g01550, Tp7g06340, Tp7g32180, Tp1g18730, Tp2g20220, Tp7g14430, Tp4g02320, Tp4g22320, Tp1g18940, Tp1g07290, Tp1g20290, Tp1g39020,
Tp1g37580, Tp6g32600, Tp7g24070, Tp3g33770, Tp5g33920, Tp2g28850, Tp6g08910, Tp1g40840, Tp2g25220, Tp1g27510, Tp7g11400, Tp2g14930

Regulon: Tp3g00600 targets
